Pyruvate metabolism - Solimonas sp. K1W22B-7
KEGG pathway sok00620
Organism: Solimonas sp. K1W22B-7 (Prokaryotes > Bacteria > other Gammaproteobacteria > Solimonas)
Projected from a reference pathway through KEGG orthologs, so not all of it need apply to this organism.
Only part of this genome's gene assignments is listed here.
Class: Metabolism > Carbohydrate metabolism

## Pyruvate oxidation, pyruvate => acetyl-CoA (module M00307, complete in this genome)
Step 1: Pyruvate + Thiamin diphosphate => 2-(alpha-Hydroxyethyl)thiamine diphosphate. Pyruvate + Thiamin diphosphate <=> 2-(alpha-Hydroxyethyl)thiamine diphosphate + CO2 (R00014, EC 1.2.4.1). Catalysed by pyruvate dehydrogenase E1 component: aceE (D0B54_23970).
Step 2: 2-(alpha-Hydroxyethyl)thiamine diphosphate + Enzyme N6-(lipoyl)lysine <=> [Dihydrolipoyllysine-residue acetyltransferase] S-acetyldihydrolipoyllysine + Thiamin diphosphate (R03270, EC 1.2.4.1). Catalysed by pyruvate dehydrogenase E1 component: aceE.
Step 3: [Dihydrolipoyllysine-residue acetyltransferase] S-acetyldihydrolipoyllysine <=> Acetyl-CoA + Enzyme N6-(dihydrolipoyl)lysine. Acetyl-CoA + Enzyme N6-(dihydrolipoyl)lysine <=> CoA + [Dihydrolipoyllysine-residue acetyltransferase] S-acetyldihydrolipoyllysine (R02569, EC 2.3.1.12). Catalysed by pyruvate dehydrogenase E2 component (dihydrolipoyllysine-residue acetyltransferase): aceF (D0B54_23965).
  Alternative to steps 1-3: Pyruvate => Acetyl-CoA. Pyruvate + CoA + NAD+ <=> Acetyl-CoA + CO2 + NADH + H+ (R00209, EC 1.2.1.104). Catalysed by pyruvate dehydrogenase E1 component: aceE; dihydrolipoyl dehydrogenase: lpdA (D0B54_13170), lpdA (D0B54_15765); pyruvate dehydrogenase E2 component (dihydrolipoyllysine-residue acetyltransferase): aceF.
Step 4: Enzyme N6-(dihydrolipoyl)lysine <=> Enzyme N6-(lipoyl)lysine. Enzyme N6-(dihydrolipoyl)lysine + NAD+ <=> Enzyme N6-(lipoyl)lysine + NADH + H+ (R07618, EC 1.8.1.4). Catalysed by dihydrolipoyl dehydrogenase: lpdA.

## Further reactions
  (S)-Malate <=> Pyruvate + CO2. (S)-Malate + NADP+ <=> Pyruvate + CO2 + NADPH + H+ (R00216, EC 1.1.1.40). Catalysed by malate dehydrogenase (oxaloacetate-decarboxylating)(NADP+): D0B54_21150.
  Oxaloacetate <=> (S)-Malate. (S)-Malate + NAD+ <=> Oxaloacetate + NADH + H+ (R00342, EC 1.1.1.37). Catalysed by malate dehydrogenase: D0B54_00410.
  Phosphoenolpyruvate => Pyruvate. ATP + Pyruvate <=> ADP + Phosphoenolpyruvate (R00200, EC 2.7.1.40). Catalysed by pyruvate kinase: pyk (D0B54_01240).
  Acetate <=> Acetyl adenylate. ATP + Acetate <=> Diphosphate + Acetyl adenylate (R00316, EC 6.2.1.1). Catalysed by acetyl-CoA synthetase: D0B54_07590, acs (D0B54_20600).
  Acetyl adenylate <=> Acetyl-CoA. Acetyl adenylate + CoA <=> AMP + Acetyl-CoA (R00236, EC 6.2.1.1). Catalysed by acetyl-CoA synthetase: D0B54_07590, acs.
  Acetyl-CoA => Acetoacetyl-CoA. 2 Acetyl-CoA <=> CoA + Acetoacetyl-CoA (R00238, EC 2.3.1.9). Catalysed by acetyl-CoA C-acetyltransferase: D0B54_03185, D0B54_04055, D0B54_05330, D0B54_05360, D0B54_06085, D0B54_09240, D0B54_16955, D0B54_16995, D0B54_18690, D0B54_18715, D0B54_19430, D0B54_21330, D0B54_21630, D0B54_21695.
  Acetyl-CoA => (S)-Malate. (S)-Malate + CoA <=> Acetyl-CoA + H2O + Glyoxylate (R00472, EC 2.3.3.9). Catalysed by malate synthase: D0B54_11520.
  Acetyl-CoA => Malonyl-CoA. ATP + Acetyl-CoA + HCO3- <=> ADP + Orthophosphate + Malonyl-CoA (R00742, EC 6.4.1.2). Catalysed by acetyl-CoA carboxylase, biotin carboxylase subunit: accC (D0B54_14855); acetyl-CoA carboxylase carboxyl transferase subunit beta: D0B54_12520; acetyl-CoA/propionyl-CoA/long-chain acyl-CoA carboxylase, biotin carboxylase, biotin carboxyl carrier protein: D0B54_08380.
  Acetyl-CoA => alpha-Isopropylmalate. alpha-Isopropylmalate + CoA <=> Acetyl-CoA + 3-Methyl-2-oxobutanoic acid + H2O (R01213, EC 2.3.3.13). Catalysed by 2-isopropylmalate synthase: leuA (D0B54_13995).
  Oxaloacetate <=> Phosphoenolpyruvate. ATP + Oxaloacetate <=> ADP + Phosphoenolpyruvate + CO2 (R00341, EC 4.1.1.49). Catalysed by phosphoenolpyruvate carboxykinase (ATP): D0B54_14680.
  Phosphoenolpyruvate => Pyruvate. Nucleoside triphosphate + Pyruvate <=> NDP + Phosphoenolpyruvate (R02320, EC 2.7.1.40). Catalysed by pyruvate kinase: pyk.
  Acetaldehyde <=> Acetate. Acetaldehyde + NAD+ + H2O <=> Acetate + NADH + H+ (R00710, EC 1.2.1.3). Catalysed by aldehyde dehydrogenase (NAD+): D0B54_07305.
  (R)-S-Lactoylglutathione <=> Methylglyoxal. (R)-S-Lactoylglutathione <=> Glutathione + Methylglyoxal (R02530, EC 4.4.1.5). Catalysed by lactoylglutathione lyase: gloA (D0B54_20805).

## Modules complete in this genome
  Pyruvate oxidation, pyruvate => acetyl-CoA (M00307)
